Organism: Melospiza melodia. Proteins placed by automatic annotation (unreviewed entries).

Sub-pathway: GMP from XMP (L-Gln route)
Step 1 of 1: GMP synthase (glutamine-hydrolyzing) (EC 6.3.5.2). Genes: Gmps (MELMEL_R08818, A0A7K4PK24)
  XMP + L-glutamine + ATP + H2O = GMP + L-glutamate + AMP + diphosphate + 2 H(+) [RHEA:11680]

Pathway: GMP biosynthesis (purine metabolism) in Melospiza melodia.
